phytochromobilin biosynthesis

Organism: Helianthus annuus
Source: SunflowerCyc enzyme list, placed on PMN pathways by enzyme name (computationally predicted pathway/genome database)

Reaction steps:
1. protoheme + 3 dioxygen + 6 reduced ferredoxin [iron-sulfur] cluster + 8 H+ => biliverdin-IX-α + Fe2+ + carbon monoxide + 6 oxidized ferredoxin [iron-sulfur] cluster + 3 H2O (EC 1.14.15.20; RXN-17523)
   enzyme: heme oxygenase, encoded by HanXRQChr09g0242811, HanXRQChr05g0132891, HanXRQChr12g0370291, HanXRQChr02g0056091
2. biliverdin-IX-α + 2 reduced ferredoxin [iron-sulfur] cluster + 2 H+ => (3Z)-phytochromobilin + 2 oxidized ferredoxin [iron-sulfur] cluster (EC 1.3.7.4; 1.3.7.4-RXN)
   enzyme: phytochromobilin:ferredoxin oxidoreductase, encoded by HanXRQChr09g0261041, HanXRQChr03g0090721
3. (3Z)-phytochromobilin => (3E)-phytochromobilin (EC 5.2.1; RXN-13968)
   no enzyme is linked to this step in the database

Genes (6): HanXRQChr09g0242811, HanXRQChr05g0132891, HanXRQChr12g0370291, HanXRQChr02g0056091, HanXRQChr09g0261041, HanXRQChr03g0090721

Identifier: PWY-7170
Pathway class: Cofactor, Carrier, and Vitamin Biosynthesis
Linked pathways: protoheme -> heme b biosynthesis I (aerobic)
Evidence in the reference record: experimental
References: PMID 16428602

Summary (from the reference record of this pathway):
Phytochromes are photoreceptors that respond to red and far-red light in photosynthetic organisms. Phytochromes are dimeric proteins with each monomer covalently attached with a bilin chromophore [PMID 16387836, 20534495]. The plant bilin chromophore (3E)-phytochromobilin is synthesized from heme in the chloroplast. The assembly of phytochrome occurs in the cytoplasm. The committed step in phytochromobilin biosynthesis is catalyzed by heme oxygenase (HO). Although HOs with other regiospecificities were known from bacteria and insects, the Arabidopsis HOs were shown to only produce biliverdin (BV) IXalpha isomer from heme [PMID 19860740]. BV is subsequently reduced in plants to (3Z)- and (3E)-phytochromobilin [PMID 7744741]. It's not clear whether the isomerization of (3Z) to (3E)-phytochromobilin is enzyme catalyzed or spontaneous. Different BV reductases with unique double bond specificities found in different organisms divert BV to distinct end products, such as bilirubin in mammals, phycocyanobilin and phycoerythrobilin in cyanobacteria and red algae, and phytochromobilin in plants and green algae [PMID 11283349].
